Drug metabolism - cytochrome P450 in unclassified Clostridiales 6 (metagenomic species pangenome msp_0425)
Subsystem of Gut microbiome atlas model msp_0425, a genome-scale metabolic model of unclassified Clostridiales 6 (metagenomic species pangenome msp_0425). It holds 6 reactions.
The model file names no subsystems; reactions are grouped by the subsystem or pathway that their identifiers have in BiGG, VMH, KEGG or MetaCyc, so a group may be only a fragment of its pathway.

reaction | equation | compartment | EC | gene rule | PMID
alcophosphamide:NAD+ oxidoreductase | NADH + H+ + Aldophosphamide <-> NAD + Alcophosphamide | cytosol | 1.1.1.1 | - | -
2-phenyl-1,3-propanediol monocarbamate:NAD+ oxidoreductase | NADH + H+ + 3-Carbamoyl-2-phenylpropionaldehyde -> NAD + 2-Phenyl-1,3-propanediol monocarbamate | cytosol | 1.1.1.1 | - | -
4-hydroxy-5-phenyltetrahydro-1,3-oxazin-2-one:NAD+ oxidoreductase | NADH + H+ + 5-Phenyl-1,3-oxazinane-2,4-dione -> NAD + 4-Hydroxy-5-phenyltetrahydro-1,3-oxazin-2-one | cytosol | 1.1.1.1 | - | -
didemethylcitalopram:oxygen | H2O + O2 + Didemethylcitalopram -> NH3 + H2O2 + Citalopram aldehyde | cytosol | 1.4.3.4 | - | -
Citalopram:oxygen oxidoreductase(deaminating)(flavin-containing) | H2O + O2 + Citalopram -> H2O2 + (CH3)2NH + Citalopram aldehyde | cytosol | 1.4.3.4 | - | -
Demethylcitalopram:oxygen | H2O + O2 + Demethylcitalopram -> H2O2 + Methanamine + Citalopram aldehyde | cytosol | 1.4.3.4 | - | -